L-proline degradation into L-glutamate in Streptomonospora alba

Class: Amino-acid degradation. Proteins placed by automatic annotation (unreviewed entries).

Sub-pathway: L-glutamate from L-proline
Step 1 of 2: proline dehydrogenase (EC 1.5.5.2). Genes: LP52_17590 (A0A0C2J8M0), LP52_16120 (A0A0C2JG35)
  L-proline + a quinone = (S)-1-pyrroline-5-carboxylate + a quinol + H(+) [RHEA:23784]
Step 2 of 2: L-glutamate gamma-semialdehyde dehydrogenase (EC 1.2.1.88). Genes: LP52_16115 (A0A0C2FF84), LP52_08100 (A0A0C2G7N9)
  L-glutamate 5-semialdehyde + NAD(+) + H2O = L-glutamate + NADH + 2 H(+) [RHEA:30235]
